Fructose and mannose metabolism in Provencibacterium massiliense Marseille P2780
Subsystem of EMBL GEMs Provencibacterium massiliense Marseille P2780, a genome-scale metabolic model of Provencibacterium massiliense Marseille P2780. It holds 4 reactions and 3 genes.
The model file names no subsystems; reactions are grouped by the subsystem or pathway that their identifiers have in BiGG, VMH, KEGG or MetaCyc, so a group may be only a fragment of its pathway.

reaction | equation | compartment | EC | gene rule | PMID
FBA2: D Fructose 1 phosphate D glyceraldehyde 3 phosphate lyase | D-Fructose 1-phosphate <-> Dihydroxyacetone phosphate + D-Glyceraldehyde | cytosol | 4.1.2.13 | WP_079699548.1 | -
MAN1PT: Mannose 1 phosphate guanylyltransferase | GTP + H+ + D-Mannose 1-phosphate -> GDP-D-mannose + Diphosphate | cytosol | 2.7.7.13 | WP_079699243.1 | -
RMNt: L-rhamnose transport via proton symport | H+ [extracellular space] + L-Rhamnose [extracellular space] -> H+ [cytosol] + L-Rhamnose [cytosol] | several | - | - | -
SBTD_D2: D sorbitol dehydrogenase  D fructose producing | NAD+ + D-Sorbitol -> D-Fructose + H+ + NADH | cytosol | 1.1.1.15 | WP_079698585.1 | -